Synthesis of DNA

Organism: Arachis duranensis
Source: Plant Reactome R-ADU-9675868; GO: DNA replication (GO:0006260)

Inferred computationally, by protein orthology, from the curated rice pathway; names of forms and residue numbers follow that pathway's proteins.

Parent pathway: S phase
Contains the pathways:
- DNA replication Initiation (followed by: DNA strand Elongation)
- DNA strand Elongation (followed by: Maturation)
- Maturation

Participating genes (sub-pathways included) (33): Aradu.17F9I, Aradu.26IB4, Aradu.31IVL, Aradu.5VS0D, Aradu.704ZQ, Aradu.83RRW, Aradu.8XK1K, Aradu.9T5I3, Aradu.AU9VU, Aradu.BN5YM, Aradu.BSF4U, Aradu.BWX16, Aradu.C00W8, Aradu.CB4W7, Aradu.E7MSQ, Aradu.EZW7V, Aradu.LD4PA, Aradu.PU0PL, Aradu.R3QHB, Aradu.R4MYV, Aradu.SI4IF, Aradu.SLF87, Aradu.T9PJ2, Aradu.T9UN0, Aradu.U14K2, Aradu.V3PH3, Aradu.W46GZ, Aradu.WM9ZG, Aradu.WVC4I, Aradu.X40UJ, Aradu.X5WR6, Aradu.Y6XWN, Aradu.Z5EKS